# ABC transporters - Ureaplasma parvum serovar 3 ATCC 700970
KEGG pathway uur02010
Organism: Ureaplasma parvum serovar 3 ATCC 700970 (Prokaryotes > Bacteria > Mycoplasmatota > Ureaplasma)
Derived from the reference map by orthology, which does not show that the pathway is active here.
Class: Environmental Information Processing > Membrane transport

[Interactions and regulation (reference wiring, genes placed by orthology)]
* Orthophosphate is linked to the complex of pstB + pstA + UU198 [pstS] (relation type not given).
* Spermidine/Putrescine is linked to the complex of potA + potB + potC + UU110 [potD] (relation type not given).
* Oligopeptide is linked to the complex of oppF + oppD + oppC + oppB + UU557 [oppA] (relation type not given).
* Adenosine/Inosine/Uridine is linked to the complex of UU012 [bmpA]/UU016 [bmpA]/UU480 [bmpA] + rbsC-2 + mglA + rbsC-1 (relation type not given).
* Biotin is linked to the complex of UU537 [ecfT] + ABC-5 + ABC-4 (relation type not given).

[Genes]
* pstB (UU200): phosphate transport system ATP-binding protein [K02036; EC 7.3.2.1]
* pstA (UU199): phosphate transport system permease protein [K02037, K02038]
* UU198: phosphate transport system substrate-binding protein [K02040]
* UU012: unique hypothetical membrane lipoprotein [K07335]
* UU016: hypothetical membrane lipoprotein [K07335]
* UU480: conserved hypothetical ATP/GTP-binding protein [K07335]
* oppF (UU559): oligopeptide transport system ATP-binding protein [K10823]
* UU110: spermidine/putrescine transport system substrate-binding protein [K11069]
* potC (UU109): spermidine/putrescine transport system permease protein [K11070]
* potB (UU108): spermidine/putrescine transport system permease protein [K11071]
* potA (UU107): spermidine/putrescine transport system ATP-binding protein [K11072; EC 7.6.2.11]
* UU557: oligopeptide transport system substrate-binding protein [K15580]
* oppB (UU562): oligopeptide transport system permease protein [K15581]
* oppC (UU561): oligopeptide transport system permease protein [K15582]
* oppD (UU560): oligopeptide transport system ATP-binding protein [K15583]
* UU537: energy-coupling factor transport system permease protein [K16785]
* ABC-5 (UU539): energy-coupling factor transport system ATP-binding protein [K16786; EC 7.-.-.-]
* ABC-4 (UU538): energy-coupling factor transport system ATP-binding protein [K16787; EC 7.-.-.-]
* msbA-1 (UU059): ATP-binding cassette, subfamily B, multidrug efflux pump [K18887]
* rbsC-1 (UU014): general nucleoside transport system permease protein [K23535]
* rbsC-2 (UU013): general nucleoside transport system permease protein [K23536]
* mglA (UU015): general nucleoside transport system ATP-binding protein [K23537]
